Protein translocation > mitochondrion > inner mitochondrion membrane Tat translocation system
Physcomitrium patens, MapMan bin assignment (MapMan store resource 542)

Identifier: 23.2.6
Parent bin: Protein translocation > mitochondrion
Child terms with annotated genes: Protein translocation > mitochondrion > inner mitochondrion membrane Tat translocation system > dual-targeted component TatA (2); Protein translocation > mitochondrion > inner mitochondrion membrane Tat translocation system > component mtTatB (1); Protein translocation > mitochondrion > inner mitochondrion membrane Tat translocation system > component mtTatC (1)

Protein translocation > mitochondrion > inner mitochondrion membrane Tat translocation system > dual-targeted component TatA (2):
pp3c15_9990v3.1 pp3c8_14190v3.1

Protein translocation > mitochondrion > inner mitochondrion membrane Tat translocation system > component mtTatB (1):
- pp3c17_23420v3.1

Protein translocation > mitochondrion > inner mitochondrion membrane Tat translocation system > component mtTatC (1):
- q1xgc2|q1xgc2_phypa
